Tricarboxylic acid cycle in Flavobacterium aciduliphilum

Class: Carbohydrate metabolism. Proteins placed by automatic annotation (unreviewed entries).

Sub-pathway: isocitrate from oxaloacetate
Step 1 of 2: citrate synthase (unknown stereospecificity) (EC 2.3.3.16); citrate (Si)-synthase (EC 2.3.3.1). Genes: CLV55_102266 (A0A328YLB6)
  oxaloacetate + acetyl-CoA + H2O = citrate + CoA + H(+) [RHEA:16845]
Step 2 of 2: aconitate hydratase (EC 4.2.1.3). Genes: CLV55_101564 (A0A328YP51)
  citrate = D-threo-isocitrate [RHEA:10336]

Sub-pathway: succinate from succinyl-CoA (ligase route)
Step 1 of 1: succinate--CoA ligase (ADP-forming) (EC 6.2.1.5); succinate--CoA ligase (GDP-forming) (EC 6.2.1.4). Genes: sucD (CLV55_10150, A0A328YRD5), sucC (CLV55_101302, A0A328YTS1)
  succinate + ATP + CoA = succinyl-CoA + ADP + phosphate [RHEA:17661]
  GTP + succinate + CoA = succinyl-CoA + GDP + phosphate [RHEA:22120]
